AGORA2 Proteus penneri ATCC 35198: Alanine and aspartate metabolism
Organism: Proteus penneri ATCC 35198
10 reactions and 23 genes.
Reactions are grouped by the subsystem they have in other AGORA2 strains.

1. Alanine Racemase (ALAR), EC 5.1.1.1
   L-alanine <=> D-alanine  (cytoplasm)
   Genes: 471881.3.3315.peg
   Rhea 20252; KEGG R00401; MetaNetX MNXR95693

2. D-alanine--D-alanine ligase (EC 6.3.2.4) (ALAALA)
   2 D-alanine + ATP => ADP + D-Alanyl-D-alanine + H+ + phosphate  (cytoplasm)
   MetaNetX MNXR614

3. N-Acetyl-L-Aspartate Amidohydrolase (NACASPAH), EC 3.5.1.15
   N-acetyl-L-aspartate(2-) + H2O => Acetate + L-aspartate  (cytoplasm)
   Genes: g.1703.peg.2900
   MetaNetX MNXR101806

4. Argininosuccinate Synthase (ARGSS), EC 6.3.4.5
   L-aspartate + ATP + L-citrulline => AMP + N(omega)-(L-Arginino)succinate + H+ + Diphosphate  (cytoplasm)
   Genes: 471881.3.1105_23.peg or 471881.3.1106_23.peg
   Rhea 10935; KEGG R01954; MetaNetX MNXR95949

5. Argininosuccinate Lyase (ARGSL), EC 4.3.2.1
   N(omega)-(L-Arginino)succinate <=> L-arginine + Fumarate  (cytoplasm)
   Genes: 471881.3.1103_26.peg or 471881.3.1104_26.peg or 471881.3.1430_25.peg or 471881.3.1431_25.peg or 471881.3.4145_25.peg or 471881.3.4490_25.peg
   Rhea 24023; KEGG R01086; MetaNetX MNXR95948

6. asparagine synthetase (ASNS2), EC 6.3.1.1
   L-aspartate + ATP + Ammonium => AMP + L-asparagine + H+ + Diphosphate  (cytoplasm)
   Genes: 471881.3.1344.peg
   MetaNetX MNXR81756

7. L Aspartate ammonia ligase ADP forming (ASPNH4L)
   L-aspartate + ATP + Ammonium <=> ADP + L-asparagine + H+ + phosphate  (cytoplasm)
   Genes: g.1703.peg.1842 or g.1703.peg.1194
   MetaNetX MNXR93660

8. L-Asparagine Amidohydrolase / Cyanoamino Acid Metabolism / Nitrogen Metabolism Ec:3.5.1.1 Ec:3.5.1.38 (r0127)
   L-asparagine + H2O => L-aspartate + Ammonium  (cytoplasm)
   Genes: 471881.3.3364_16.peg or 471881.3.4357_15.peg or 471881.3.4358_15.peg
   MetaNetX MNXR81754

9. L-aspartase (ASPT), EC 4.3.1.1
   L-aspartate => Fumarate + Ammonium  (cytoplasm)
   Genes: g.1703.peg.2636
   Rhea 16604; KEGG R00490; MetaNetX MNXR96099

10. Aspartate Transaminase (ASPTA), EC 2.6.1.1
   2-Oxoglutarate + L-aspartate <=> L-glutamate + Oxaloacetate  (cytoplasm)
   Genes: 471881.3.1246.peg or 471881.3.3464.peg or 471881.3.3818.peg or 471881.3.3819.peg or 471881.3.4319.peg or 471881.3.4320.peg
   Rhea 21827; KEGG R00355; MetaNetX MNXR96079

Genes: 471881.3.3315.peg, 471881.3.1103_26.peg, 471881.3.1104_26.peg, 471881.3.1430_25.peg, 471881.3.1431_25.peg, 471881.3.4145_25.peg, 471881.3.4490_25.peg, 471881.3.1105_23.peg, 471881.3.1106_23.peg, 471881.3.1344.peg, g.1703.peg.1842, g.1703.peg.1194, g.1703.peg.2636, 471881.3.1246.peg, 471881.3.3464.peg, 471881.3.3818.peg, 471881.3.3819.peg, 471881.3.4319.peg, 471881.3.4320.peg, g.1703.peg.2900, 471881.3.3364_16.peg, 471881.3.4357_15.peg, 471881.3.4358_15.peg